Pathway: Basal transcription factors - Hyla sarda (Sardinian treefrog)
KEGG pathway hsq03022
Organism: Hyla sarda (Sardinian treefrog) (Eukaryotes > Animals > Amphibians > Anura)
Derived from the reference map by orthology, which does not show that the pathway is active here.
Only part of this genome's gene assignments is listed here.
Class: Genetic Information Processing > Transcription

Genes
- TBPL2 (130295371): transcription initiation factor TFIID TATA-box-binding protein [K03120]
- TBPL1 (130362315): transcription initiation factor TFIID TATA-box-binding protein [K03120]
- TBP (130362480): transcription initiation factor TFIID TATA-box-binding protein [K03120]
- GTF2A2 (130366927): transcription initiation factor TFIIA small subunit [K03123]
- TAF12 (130356198): transcription initiation factor TFIID subunit 12 [K03126]
- TAF13 (130344676): transcription initiation factor TFIID subunit 13 [K03127]
- TAF2 (130274384): transcription initiation factor TFIID subunit 2 [K03128]
- TAF4 (130296916): transcription initiation factor TFIID subunit 4 [K03129]
- TAF5 (130281918): transcription initiation factor TFIID subunit 5 [K03130]
- TAF5L (130362439): transcription initiation factor TFIID subunit 5 [K03130]
- GTF2E1 (130343439): transcription initiation factor TFIIE subunit alpha [K03136]
- GTF2E2 (130365453): transcription initiation factor TFIIE subunit beta [K03137]
- GTF2F1 (130367689): transcription initiation factor TFIIF subunit alpha [K03138]
- GTF2F2 (130355365): transcription initiation factor TFIIF subunit beta [K03139; EC 5.6.2.-]
- GTF2H1 (130277288): transcription initiation factor TFIIH subunit 1 [K03141]
- GTF2H2 (130291144): transcription initiation factor TFIIH subunit 2 [K03142]
- GTF2H4 (130358854): transcription initiation factor TFIIH subunit 4 [K03144]
- ERCC3 (130285513): DNA excision repair protein ERCC-3 [K10843; EC 5.6.2.4]
- ERCC2 (130291260): DNA excision repair protein ERCC-2 [K10844; EC 5.6.2.3]
- TAF8 (130356369): transcription initiation factor TFIID subunit 8 [K14649]
